Organism: Mucilaginibacter pedocola. Proteins placed by automatic annotation (unreviewed entries).

Member: aldose 1-epimerase (EC 5.1.3.3). Genes: BC343_08830 (A0A1S9PCP4), BC343_01825 (A0A1S9PLL6)
  alpha-D-glucose = beta-D-glucose [RHEA:10264]

Pathway: hexose metabolism (carbohydrate metabolism) in Mucilaginibacter pedocola.
